OB09G19080 targets
Oryza brachyantha, PlantRegMap

Method: promoter motif matches that lie in conserved elements or pass the FunTFBS conservation filter

Targets with a functional binding site (FunTFBS) (68):
EPlOBRG00000000306 OB0051G10070 OB0055G10030 OB01G15130 OB01G18020 OB01G18030 OB01G18600 OB01G19000 OB01G20870 OB01G21080 OB01G32440 OB01G45870 OB01G53290 OB01G53340 OB02G18380 OB02G18390 OB02G24090 OB02G32830 OB02G36230 OB02G40110 OB02G43070 OB03G12200 OB03G13320 OB03G14990 OB03G22450
OB03G38520 OB03G39070 OB03G39900 OB03G44990 OB04G12980 OB04G21850 OB04G27100 OB05G10320 OB05G12890 OB05G24040 OB05G26880 OB05G27590 OB05G32050 OB05G33260 OB05G35250 OB06G11260 OB06G11590 OB06G15650 OB06G18890 OB06G19500 OB06G20600 OB06G27370 OB06G35920 OB07G19060 OB07G25980
OB07G28720 OB07G29500 OB07G29510 OB08G19510 OB08G22230 OB08G24020 OB08G24620 OB08G26470 OB08G27440 OB08G27950 OB08G29340 OB09G14200 OB09G18830 OB09G24500 OB10G17860 OB11G22700 OB11G24340 OB11G26320

Targets with a motif in a conserved element (182):
OB07G12470, OB12G24650, OB03G20110, OB01G41430, OB04G36490, OB05G30600, OB02G11870, OB01G15890, OB03G25240, OB03G20220, OB12G20620, OB06G33530, OB03G41720, OB04G36340, OB05G21270, EPlOBRG00000001288, OB02G18560, OB03G37980, OB05G15660, OB12G21340, OB08G17980, OB03G13410, OB02G38330, OB09G12440, OB08G26480,
OB03G25670, OB01G46390, OB03G41250, OB06G26400, OB05G31140, OB04G28460, OB01G45080, OB05G30200, OB12G23920, OB02G20110, OB02G13710, OB02G18540, OB02G11600, OB04G33720, OB01G50670, OB01G49280, OB04G30360, OB03G20230, OB01G19900, OB02G28000, OB06G10420, OB04G23990, OB03G16480, OB06G17980, OB06G34340,
OB02G34810, OB04G30870, OB10G15580, OB02G42680, OB02G43650, OB02G41780, OB08G13170, OB05G31480, OB02G25070, OB08G26860, OB02G30830, OB09G21170, OB03G20010, OB05G27950, OB04G34780, OB03G23850, OB07G28560, OB03G42270, OB02G37080, EPlOBRG00000000899, OB07G30490, OB06G12220, OB03G19580, OB03G27260, OB03G44190,
OB03G11430, OB08G23670, OB01G30800, OB11G17810, OB01G34690, OB05G21230, OB05G31150, OB02G33110, OB02G41760, OB09G16560, OB02G12530, OB04G28570, OB05G12580, OB03G41040, OB01G32580, OB11G13400, OB03G43630, OB05G12570, OB05G19260, OB05G13440, OB02G11030, OB02G36190, OB12G18800, OB09G10440, OB02G30230,
OB12G21960, OB01G32380, OB08G19810, OB02G13030, OB03G24790, EPlOBRG00000000972, OB07G19930, OB03G23860, OB03G37200, OB06G11860, OB11G14700, OB02G33100, OB01G48800, OB12G25050, OB01G40380, OB05G25710, OB05G14740, OB08G29990, OB01G43430, OB03G39330, OB02G43660, OB06G19450, OB01G38850, OB04G11410, EPlOBRG00000002042,
OB10G25850, OB11G26870, OB04G29980, OB08G27920, OB01G39790, OB07G30020, OB02G22380, OB03G15260, OB01G44790, OB09G26690, OB12G26980, OB02G13800, OB02G40300, OB06G11890, OB04G19500, EPlOBRG00000001682, OB02G11120, OB04G17940, OB05G31690, OB05G26760, OB03G26970, OB05G18000, OB05G13730, OB05G31770, OB01G54690,
OB01G48990, OB08G20790, OB08G15430, OB03G23170, OB06G35050, OB08G18120, OB11G21380, OB05G28630, OB11G20720, OB05G11870, OB05G26830, OB10G25020, OB02G34530, OB07G18870, OB05G24780, OB03G20250, OB02G41750, OB0119G10060, OB02G38100, OB05G35060, OB03G48000, OB03G29210, OB09G22140, OB09G18130, OB04G30230,
OB03G48100, OB12G25200, OB04G37340, OB10G26150, OB09G20340, OB06G27260, OB08G19220
